Phenylalanine, tyrosine and tryptophan biosynthesis - Plasmodium gaboni
KEGG pathway pgab00400
Organism: Plasmodium gaboni (Eukaryotes > Protists > Alveolates > Apicomplexans)
Genes are placed on KEGG's reference pathway by orthology. The organism may not use every step.
Only part of this genome's gene assignments is listed here.
Class: Metabolism > Amino acid metabolism

Reactions:
* 5-O-(1-Carboxyvinyl)-3-phosphoshikimate => Chorismate. 5-O-(1-Carboxyvinyl)-3-phosphoshikimate <=> Chorismate + Orthophosphate (R01714, EC 4.2.3.5). Catalysed by chorismate synthase: PGSY75_0623000.
* Phenylpyruvate <=> L-Phenylalanine. L-Phenylalanine + 2-Oxoglutarate <=> Phenylpyruvate + L-Glutamate (R00694, EC 2.6.1.1). Catalysed by aspartate aminotransferase, mitochondrial: PGSY75_0204500.
* 3-(4-Hydroxyphenyl)pyruvate <=> L-Tyrosine. L-Tyrosine + 2-Oxoglutarate <=> 3-(4-Hydroxyphenyl)pyruvate + L-Glutamate (R00734, EC 2.6.1.1). Catalysed by aspartate aminotransferase, mitochondrial: PGSY75_0204500.
